Pathway: RNA degradation - Mucilaginibacter tundrae
KEGG pathway mtud03018
Organism: Mucilaginibacter tundrae (Prokaryotes > Bacteria > Bacteroidota > Mucilaginibacter)
Derived from the reference map by orthology, which does not show that the pathway is active here.
Only part of this genome's gene assignments is listed here.
Class: Genetic Information Processing > Folding, sorting and degradation

The correct processing, quality control and turnover of cellular RNA molecules are critical to many aspects in the expression of genetic information. In eukaryotes, two major pathways of mRNA decay exist and both pathways are initiated by poly(A) shortening of the mRNA. In the 5' to 3' pathway, this is followed by decapping which then permits the 5' to 3' exonucleolytic degradation of transcripts. In the 3' to 5' pathway, the exosome, a large multisubunit complex, plays a key role. The exosome exists in archaeal cells, too. In bacteria, endoribonuclease E, a key enzyme involved in RNA decay and processing, organizes a protein complex called degradosome. RNase E or R interacts with the phosphate-dependent exoribonuclease polynucleotide phosphorylase, DEAD-box helicases, and additional factors in the RNA-degrading complex.

Genes:
- groL (HDF19_01575): chaperonin GroEL [K04077; EC 5.6.1.7]
